Organism: Aegilops tauschii
Source: MapMan bin assignment (PLAZA 5.0)

EEF1 aminoacyl-tRNA binding factor activity (10):
AET4Gv20509100, AET5Gv20959900, AET2Gv20155200, AET6Gv20464200, AET5Gv20884200, AET6Gv20433700, AET2Gv20354000, AET2Gv20252300, AET7Gv20894200, AET4Gv20509200

EEF2 mRNA-translocation factor activity (10):
AET3Gv20569500, AET4Gv20171800, AET6Gv20942800, AET5Gv21138900, AET5Gv20571700, AET2Gv20813800, AET5Gv20411300, AET5Gv20874100, AET7Gv21128900, AET6Gv20928700

EEF5 poly-P/G factor activity (7):
AET2Gv20379200 AET2Gv20588300 AET3Gv20082900 AET5Gv20275200 AET5Gv20887000 AET6Gv20924200 AET6Gv20967700

MapMan bin: Protein biosynthesis > translation elongation
Identifier: 17.5
Parent bin: Protein biosynthesis
Child terms with annotated genes: Protein biosynthesis > translation elongation > eEF1 aminoacyl-tRNA binding factor activity (10); Protein biosynthesis > translation elongation > eEF2 mRNA-translocation factor activity (10); Protein biosynthesis > translation elongation > eEF5 poly-P/G elongation factor activity (7)
